Thiamine diphosphate biosynthesis in Thioflavicoccus mobilis 8321

Class: Cofactor biosynthesis. Proteins placed by automatic annotation (unreviewed entries).

Sub-pathway: thiamine phosphate from 4-amino-2-methyl-5-diphosphomethylpyrimidine and 4-methyl-5-(2-phosphoethyl)-thiazole
Step 1 of 1: thiamine phosphate synthase (EC 2.5.1.3). Genes: thiE (Thimo_0070, L0GSH9)
  4-methyl-5-(2-phosphooxyethyl)-thiazole + 4-amino-2-methyl-5-(diphosphooxymethyl)pyrimidine + H(+) = thiamine phosphate + diphosphate [RHEA:22328]
  2-(2-carboxy-4-methylthiazol-5-yl)ethyl phosphate + 4-amino-2-methyl-5-(diphosphooxymethyl)pyrimidine + 2 H(+) = thiamine phosphate + CO2 + diphosphate [RHEA:47848]
  2-[(2R,5Z)-2-carboxy-4-methylthiazol-5(2H)-ylidene]ethyl phosphate + 4-amino-2-methyl-5-(diphosphooxymethyl)pyrimidine + 2 H(+) = thiamine phosphate + CO2 + diphosphate [RHEA:47844]

Sub-pathway: thiamine diphosphate from thiamine phosphate
Step 1 of 1: thiamine-phosphate kinase (EC 2.7.4.16). Genes: thiL (Thimo_0209, L0GSW5)
  thiamine phosphate + ATP = thiamine diphosphate + ADP [RHEA:15913]

Not placed at a step:
Member: phosphomethylpyrimidine synthase (EC 4.1.99.17). Genes: thiC (Thimo_1734, L0GUU0)
  5-amino-1-(5-phospho-beta-D-ribosyl)imidazole + S-adenosyl-L-methionine = 4-amino-2-methyl-5-(phosphooxymethyl)pyrimidine + CO + 5'-deoxyadenosine + formate + L-methionine + 3 H(+) [RHEA:24840]
Member: thiazole synthase (EC 2.8.1.10). Genes: thiG (Thimo_2042, L0GY96)
  [ThiS sulfur-carrier protein]-C-terminal-Gly-aminoethanethioate + 2-iminoacetate + 1-deoxy-D-xylulose 5-phosphate = [ThiS sulfur-carrier protein]-C-terminal Gly-Gly + 2-[(2R,5Z)-2-carboxy-4-methylthiazol-5(2H)-ylidene]ethyl phosphate + 2 H2O + H(+) [RHEA:26297]
Other members. Genes: Thimo_0071 (L0GT14), Thimo_2492 (L0GZ27)
